RNA polymerase in Thermosipho africanus TCF52B

Genome GCF_000021285.1 (Thermotogota); 7 of 16 orthologous groups present.

- RpoA, DNA-directed RNA polymerase, alpha subunit/40 kD subunit (COG0202): THA_RS06260 (WP_004101496.1, 330 aa)
- RpoB, DNA-directed RNA polymerase, beta subunit/140 kD subunit (COG0085): THA_RS06780 (WP_012580163.1, 1172 aa)
- RpoC, DNA-directed RNA polymerase, beta' subunit/160 kD subunit (COG0086): THA_RS06775 (WP_041427216.1, 1650 aa)
- RpoD, DNA-directed RNA polymerase, sigma subunit (sigma70/sigma32) (COG0568): THA_RS06605 (WP_012580140.1, 371 aa)
- RpoE, DNA-directed RNA polymerase specialized sigma subunit, sigma24 family (COG1595): THA_RS01285 (WP_012579449.1, 206 aa), THA_RS05060 (WP_004100997.1, 205 aa)
- RpoZ, DNA-directed RNA polymerase, subunit K/omega (COG1758): THA_RS01670 (WP_004103971.1, 75 aa)
- FliA, DNA-directed RNA polymerase specialized sigma subunit (COG1191): THA_RS08810 (WP_012580385.1, 226 aa)
Not found in this genome: RpoE (COG3343), RpoEps (COG5503), RpoF (COG1460), RpoN (COG1508), RPB5 (COG2012), RPB7 (COG1095), RPB9 (COG1594), RPB11 (COG1761), RPC10 (COG1996)
